Protoporphyrin-IX biosynthesis in Chryseobacterium soli

Class: Porphyrin-containing compound metabolism. Proteins placed by automatic annotation (unreviewed entries).

Sub-pathway: 5-aminolevulinate from L-glutamyl-tRNA(Glu)
Step 1 of 2: glutamyl-tRNA reductase (EC 1.2.1.70). Genes: hemA (IW15_01490, A0A086ABT1)
  (S)-4-amino-5-oxopentanoate + tRNA(Glu) + NADP(+) = L-glutamyl-tRNA(Glu) + NADPH + H(+) [RHEA:12344]
Step 2 of 2: glutamate-1-semialdehyde 2,1-aminomutase (EC 5.4.3.8). Genes: hemL (IW15_06910, A0A086A9Z9)
  (S)-4-amino-5-oxopentanoate = 5-aminolevulinate [RHEA:14265]

Sub-pathway: coproporphyrinogen-III from 5-aminolevulinate
Step 1 of 4: porphobilinogen synthase (EC 4.2.1.24). Genes: IW15_06360 (A0A086A9Q1)
  2 5-aminolevulinate = porphobilinogen + 2 H2O + H(+) [RHEA:24064]
Step 4 of 4: uroporphyrinogen decarboxylase (EC 4.1.1.37). Genes: hemE (IW15_01515, A0A086ABT6)
  uroporphyrinogen III + 4 H(+) = coproporphyrinogen III + 4 CO2 [RHEA:19865]

Sub-pathway: protoporphyrinogen-IX from coproporphyrinogen-III (AdoMet route)
Step 1 of 1: coproporphyrinogen dehydrogenase (EC 1.3.98.3). Genes: IW15_05160 (A0A086ADQ9)
  coproporphyrinogen III + 2 S-adenosyl-L-methionine = protoporphyrinogen IX + 2 5'-deoxyadenosine + 2 L-methionine + 2 CO2 [RHEA:15425]

Sub-pathway: protoporphyrin-IX from protoporphyrinogen-IX
Step 1 of 1. Genes: IW15_04360 (A0A086ADA6)
  protoporphyrinogen IX + 3 A = protoporphyrin IX + 3 AH2 [RHEA:62000]
